One subsystem of Gut microbiome atlas model msp_0746, a genome-scale metabolic model of unclassified Prevotella (metagenomic species pangenome msp_0746): 21 reactions.
The model file names no subsystems; reactions are grouped by the subsystem or pathway that their identifiers have in BiGG, VMH, KEGG or MetaCyc, so a group may be only a fragment of its pathway.

1. 2-Oxoglutaramate amidohydrolase, EC 3.5.1.3
   H2O + 2-Oxoglutaramate -> NH3 + 2-Oxoglutarate  (cytosol)

2. L-Glutamate:NADP+ oxidoreductase (transaminating), EC 1.4.1.13
   NADPH + 2-Oxoglutarate + L-Glutamine + H+ -> NADP + 2 L-Glutamate  (cytosol)

3. L-Glutamate:ammonia ligase (ADP-forming), EC 6.3.1.2
   ATP + NH3 + L-Glutamate -> ADP + Phosphate + L-Glutamine + H+  (cytosol)

4. L-Glutamine amidohydrolase, EC 3.5.1.2, 3.5.1.38, 6.3.5.5
   H2O + L-Glutamine -> NH3 + L-Glutamate  (cytosol)

5. L-Alanine:2-oxoglutarate aminotransferase, EC 2.6.1.2
   2-Oxoglutarate + L-Alanine <-> Pyruvate + L-Glutamate  (cytosol)

6. L-Alanine:glyoxylate aminotransferase, EC 2.6.1.44
   L-Alanine + Glyoxalate <-> Pyruvate + Glycine  (cytosol)

7. L-Alanine:NAD+ oxidoreductase (deaminating), EC 1.4.1.1
   NADH + NH3 + Pyruvate + H+ -> H2O + NAD + L-Alanine  (cytosol)

8. L-Aspartate:2-oxoglutarate aminotransferase, EC 2.6.1.1
   2-Oxoglutarate + L-Aspartate <-> L-Glutamate + Oxaloacetate  (cytosol)

9. L-1-Pyrroline-5-carboxylate:NAD+ oxidoreductase, EC 1.5.1.12
   NADH + L-Glutamate + H+ -> 2 H2O + NAD + 1-Pyrroline-5-carboxylate  (cytosol)

10. L-1-Pyrroline-5-carboxylate:NAD+ oxidoreductase, EC 1.5.1.12
   NADPH + L-Glutamate + H+ -> 2 H2O + NADP + 1-Pyrroline-5-carboxylate  (cytosol)

11. 4-Aminobutanoate:2-oxoglutarate aminotransferase, EC 2.6.1.19
   2-Oxoglutarate + GABA <-> L-Glutamate + 4-Oxobutanoate  (cytosol)

12. L-aspartate:L-glutamine amido-ligase (AMP-forming), EC 6.3.5.4
   H2O + ATP + L-Aspartate + L-Glutamine -> PPi + AMP + L-Glutamate + L-Asparagine  (cytosol)

13. L-Asparagine amidohydrolase, EC 3.5.1.1, 3.5.1.38
   H2O + L-Asparagine -> NH3 + L-Aspartate  (cytosol)

14. L-Aspartic acid:oxygen oxidoreductase (deaminating), EC 1.4.3.2, 1.4.3.16
   H2O + O2 + L-Aspartate -> NH3 + H2O2 + Oxaloacetate  (cytosol)

15. L-Aspartate:ammonia ligase (AMP-forming), EC 6.3.1.1
   ATP + NH3 + L-Aspartate -> PPi + AMP + L-Asparagine  (cytosol)

16. Acetyl-CoA:L-aspartate N-acetyltransferase, EC 2.3.1.17
   Acetyl-CoA + L-Aspartate -> CoA + H+ + N-Acetyl-L-aspartate  (cytosol)

17. L-Citrulline:L-aspartate ligase (AMP-forming), EC 6.3.4.5
   ATP + L-Aspartate + Citrulline <-> PPi + AMP + L-Argininosuccinate  (cytosol)

18. N-(L-Argininosuccinate) arginie-lyase, EC 4.3.2.1
   L-Argininosuccinate -> L-Arginine + Fumarate  (cytosol)

19. L-Glutamine:D-fructose-6-phosphate aminotransferase (hexose, EC 2.6.1.16
   L-Glutamine + D-fructose-6-phosphate -> L-Glutamate + D-Glucosamine phosphate  (cytosol)

20. L-Glutamate:NADP+ oxidoreductase (deaminating), EC 1.4.1.3, 1.4.1.4
   NADPH + NH3 + 2-Oxoglutarate + H+ -> H2O + NADP + L-Glutamate  (cytosol)

21. 2-Oxosuccinamate amidohydrolase, EC 3.5.1.3
   H2O + 2-Oxosuccinamate -> NH3 + Oxaloacetate  (cytosol)

Subsystem: Alanine, aspartate and glutamate metabolism